Organism: Nitrosomonas communis. Proteins placed by automatic annotation (unreviewed entries).

Sub-pathway: GDP-L-fucose from GDP-alpha-D-mannose
Step 2 of 2: GDP-L-fucose synthase (EC 1.1.1.271). Genes: fcl (AAW31_03155, A0A0F7KD10)
  GDP-beta-L-fucose + NADP(+) = GDP-4-dehydro-alpha-D-rhamnose + NADPH + H(+) [RHEA:18885]

Pathway: GDP-L-fucose biosynthesis via de novo pathway (nucleotide-sugar biosynthesis) in Nitrosomonas communis.
